L-methionine biosynthesis via salvage pathway in Skermanella stibiiresistens SB22

Class: Amino-acid biosynthesis. Proteins placed by automatic annotation (unreviewed entries).

Sub-pathway: L-methionine from S-methyl-5-thio-alpha-D-ribose 1-phosphate
Step 1 of 6: S-methyl-5-thioribose-1-phosphate isomerase (EC 5.3.1.23). Genes: mtnA (N825_17470, W9GUD6)
  5-(methylsulfanyl)-alpha-D-ribose 1-phosphate = 5-(methylsulfanyl)-D-ribulose 1-phosphate [RHEA:19989]
  5-deoxy-alpha-D-ribose 1-phosphate = 5-deoxy-D-ribulose 1-phosphate [RHEA:61296]

Not placed at a step:
Other members. Genes: N825_19075 (W9H7K7)
